Gut microbiome atlas model msp_1018: Nicotinate and nicotinamide metabolism
Organism: Candidatus Methanomethylophilus alvus / Methanoculleus sp. CAG:1088 (metagenomic species pangenome msp_1018)
15 reactions.
The model file names no subsystems; reactions are grouped by the subsystem or pathway that their identifiers have in BiGG, VMH, KEGG or MetaCyc, so a group may be only a fragment of its pathway.

1. NAD+ phosphohydrolase, EC 3.6.1.22, 3.6.1.9
   H2O + NAD -> AMP + Nicotinamide ribonucleotide  (cytosol)

2. ATP:nicotinamide-nucleotide adenylyltransferase, EC 2.7.7.1, 2.7.7.18
   ATP + Nicotinamide ribonucleotide <-> NAD + PPi  (cytosol)

3. Nicotinamide-D-ribonucleotide amidohydrolase, EC 3.5.1.42
   H2O + Nicotinamide ribonucleotide -> NH3 + Nicotinate ribonucleotide  (cytosol)

4. Nicotinate D-ribonucleotide:pyrophosphate phosphoribosyltransferase, EC 2.4.2.11
   PPi + Nicotinate ribonucleotide <-> H+ + PRPP + Niacin  (cytosol)

5. Nicotinate-nucleotide:pyrophosphate phosphoribosyltransferase, EC 2.4.2.19
   CO2 + PPi + Nicotinate ribonucleotide <-> 2 H+ + PRPP + Quinolinate  (cytosol)

6. ATP:nicotinamide-nucleotide adenylyltransferase, EC 2.7.7.1, 2.7.7.18
   ATP + Nicotinate ribonucleotide <-> PPi + Deamido-NAD  (cytosol)

7. Deamino-NAD+:ammonia ligase (AMP-forming), EC 6.3.1.5
   ATP + NH3 + Deamido-NAD -> NAD + PPi + AMP  (cytosol)

8. Deamino-NAD+ nucleotidohydrolase, EC 3.6.1.9, 3.6.1.22
   H2O + Deamido-NAD -> AMP + Nicotinate ribonucleotide  (cytosol)

9. Nicotinate D-ribonucleotide phosphohydrolase, EC 3.1.3.5
   H2O + Nicotinate ribonucleotide -> Phosphate + H+ + Nicotinate D-ribonucleoside  (cytosol)

10. Nicotinamide ribonucleotide phosphohydrolase, EC 3.1.3.5
   H2O + Nicotinamide ribonucleotide -> Phosphate + H+ + N-Ribosylnicotinamide  (cytosol)

11. ATP:NAD+ 2'-phosphotransferase, EC 2.7.1.23
   ATP + NAD -> NADP + ADP  (cytosol)

12. Nicotinamide amidohydrolase, EC 3.5.1.19
   H2O + Nicotinamide -> NH3 + Niacin  (cytosol)

13. L-aspartate:NADP+ oxidoreductase (deaminating), EC 1.4.1.21
   NADP + L-Aspartate -> NADPH + 2 H+ + Iminoaspartate  (cytosol)

14. quinolinate synthase, EC 2.5.1.72
   Glycerone-phosphate + Iminoaspartate -> 2 H2O + Phosphate + H+ + Quinolinate  (cytosol)

15. L-aspartate:NAD+ oxidoreductase (deaminating), EC 1.4.1.21
   NAD + L-Aspartate -> NADH + 2 H+ + Iminoaspartate  (cytosol)